A KEGG organism pathway
Organism: Corynebacterium bovis (Prokaryotes > Bacteria > Actinomycetota > Corynebacterium)
Derived from the reference map by orthology, which does not show that the pathway is active here.
Only part of this genome's gene assignments is listed here.

## Reaction sequence 1 (genes listed for only part of it)
Step 1: D-Glyceraldehyde 3-phosphate + Pyruvate <=> 1-Deoxy-D-xylulose 5-phosphate. Pyruvate + D-Glyceraldehyde 3-phosphate <=> 1-Deoxy-D-xylulose 5-phosphate + CO2 (R05636, EC 2.2.1.7). Catalysed by 1-deoxy-D-xylulose-5-phosphate synthase: dxs (CBOVI_05000).
Step 2: 1-Deoxy-D-xylulose 5-phosphate => 2-C-Methyl-D-erythritol 4-phosphate. 2-C-Methyl-D-erythritol 4-phosphate + NADP+ <=> 1-Deoxy-D-xylulose 5-phosphate + NADPH + H+ (R05688, EC 1.1.1.267). Catalysed by 1-deoxy-D-xylulose-5-phosphate reductoisomerase: dxr (CBOVI_04560).
Step 3: 2-C-Methyl-D-erythritol 4-phosphate => 4-(Cytidine 5'-diphospho)-2-C-methyl-D-erythritol. 2-C-Methyl-D-erythritol 4-phosphate + CTP <=> 4-(Cytidine 5'-diphospho)-2-C-methyl-D-erythritol + Diphosphate (R05633, EC 2.7.7.60). Catalysed by 2-C-methyl-D-erythritol 4-phosphate cytidylyltransferase: ispD (CBOVI_08750).
Step 4: 4-(Cytidine 5'-diphospho)-2-C-methyl-D-erythritol => 2-Phospho-4-(cytidine 5'-diphospho)-2-C-methyl-D-erythritol. 4-(Cytidine 5'-diphospho)-2-C-methyl-D-erythritol + ATP <=> 2-Phospho-4-(cytidine 5'-diphospho)-2-C-methyl-D-erythritol + ADP (R05634, EC 2.7.1.148). Catalysed by 4-diphosphocytidyl-2-C-methyl-D-erythritol kinase: ispE (CBOVI_03235).
Step 5: 2-Phospho-4-(cytidine 5'-diphospho)-2-C-methyl-D-erythritol => 2-C-Methyl-D-erythritol 2,4-cyclodiphosphate. 2-Phospho-4-(cytidine 5'-diphospho)-2-C-methyl-D-erythritol <=> 2-C-Methyl-D-erythritol 2,4-cyclodiphosphate + CMP (R05637, EC 4.6.1.12). Catalysed by 2-C-methyl-D-erythritol 2,4-cyclodiphosphate synthase: ispF (CBOVI_08745).
Step 6: 2-C-Methyl-D-erythritol 2,4-cyclodiphosphate => 1-Hydroxy-2-methyl-2-butenyl 4-diphosphate. 2-C-Methyl-D-erythritol 2,4-cyclodiphosphate + 2 Reduced ferredoxin <=> 1-Hydroxy-2-methyl-2-butenyl 4-diphosphate + H2O + 2 Oxidized ferredoxin (R08689, EC 1.17.7.1). Catalysed by (E)-4-hydroxy-3-methylbut-2-enyl-diphosphate synthase: ispG (CBOVI_04570). Alternatively: 1-Hydroxy-2-methyl-2-butenyl 4-diphosphate + H2O + Oxidized flavodoxin <=> 2-C-Methyl-D-erythritol 2,4-cyclodiphosphate + Reduced flavodoxin (R10859, EC 1.17.7.3). Catalysed by (E)-4-hydroxy-3-methylbut-2-enyl-diphosphate synthase: ispG.
Step 7: 1-Hydroxy-2-methyl-2-butenyl 4-diphosphate => Isopentenyl diphosphate. 1-Hydroxy-2-methyl-2-butenyl 4-diphosphate + 2 Reduced ferredoxin + 2 H+ <=> Isopentenyl diphosphate + 2 Oxidized ferredoxin + H2O (R05884, EC 1.17.7.4). Catalysed by 4-hydroxy-3-methylbut-2-en-1-yl diphosphate reductase: ispH (CBOVI_03585).
Step 8: Isopentenyl diphosphate <=> Dimethylallyl diphosphate. Reaction R01123.

## Reaction sequence 2
Step 1: Dimethylallyl diphosphate + Isopentenyl diphosphate => Geranyl diphosphate. Dimethylallyl diphosphate + Isopentenyl diphosphate <=> Diphosphate + Geranyl diphosphate (R01658, EC 2.5.1.1). Catalysed by geranylgeranyl diphosphate synthase, type I: CBOVI_06710.
Step 2: Geranyl diphosphate + Isopentenyl diphosphate => trans,trans-Farnesyl diphosphate. Geranyl diphosphate + Isopentenyl diphosphate <=> Diphosphate + trans,trans-Farnesyl diphosphate (R02003, EC 2.5.1.10). Catalysed by geranylgeranyl diphosphate synthase, type I: CBOVI_06710.
Step 3: trans,trans-Farnesyl diphosphate + Isopentenyl diphosphate => Geranylgeranyl diphosphate. trans,trans-Farnesyl diphosphate + Isopentenyl diphosphate <=> Diphosphate + Geranylgeranyl diphosphate (R02061, EC 2.5.1.29). Catalysed by geranylgeranyl diphosphate synthase, type I: CBOVI_06710.

## Further reactions
Acetyl-CoA <=> Acetoacetyl-CoA. 2 Acetyl-CoA <=> CoA + Acetoacetyl-CoA (R00238, EC 2.3.1.9). Catalysed by acetyl-CoA C-acetyltransferase: CBOVI_03040, fadI (CBOVI_06310), fadA (CBOVI_09635).
Geranyl diphosphate + Isopentenyl diphosphate => 2-cis,6-trans-Farnesyl diphosphate. Geranyl diphosphate + Isopentenyl diphosphate <=> 2-cis,6-trans-Farnesyl diphosphate + Diphosphate (R08528, EC 2.5.1.68). Catalysed by short-chain Z-isoprenyl diphosphate synthase: uppS (CBOVI_03490).
1-Hydroxy-2-methyl-2-butenyl 4-diphosphate => Dimethylallyl diphosphate. Dimethylallyl diphosphate + 2 Oxidized ferredoxin + H2O <=> 1-Hydroxy-2-methyl-2-butenyl 4-diphosphate + 2 Reduced ferredoxin + 2 H+ (R08210, EC 1.17.7.4). Catalysed by 4-hydroxy-3-methylbut-2-en-1-yl diphosphate reductase: ispH.
trans,trans-Farnesyl diphosphate => di-trans,poly-cis-Undecaprenyl diphosphate. trans,trans-Farnesyl diphosphate + 8 Isopentenyl diphosphate <=> di-trans,poly-cis-Undecaprenyl diphosphate + 8 Diphosphate (R06447, EC 2.5.1.31). Catalysed by undecaprenyl diphosphate synthase: CBOVI_07205.

This pathway is Terpenoid backbone biosynthesis - Corynebacterium bovis.
KEGG pathway cbov00900
Class: Metabolism > Metabolism of terpenoids and polyketides

Terpenoids, also known as isoprenoids, are a large class of natural products consisting of isoprene (C5) units. There are two biosynthetic pathways, the mevalonate pathway and the non-mevalonate pathway or the MEP/DOXP pathway, for the terpenoid building blocks: isopentenyl diphosphate (IPP) and dimethylallyl diphosphate (DMAPP). The action of prenyltransferases then generates higher-order building blocks: geranyl diphosphate (GPP), farsenyl diphosphate (FPP), and geranylgeranyl diphosphate (GGPP), which are the precursors of monoterpenoids (C10), sesquiterpenoids (C15), and diterpenoids (C20), respectively. Condensation of these building blocks gives rise to the precursors of sterols (C30) and carotenoids (C40). The MEP/DOXP pathway is absent in higher animals and fungi, but in green plants the MEP/DOXP and mevalonate pathways co-exist in separate cellular compartments. The MEP/DOXP pathway, operating in the plastids, is responsible for the formation of essential oil monoterpenes and linalyl acetate, some sesquiterpenes, diterpenes, and carotenoids and phytol. The mevalonate pathway, operating in the cytosol, gives rise to triterpenes, sterols, and most sesquiterpenes.
